Organism: Acinetobacter baumannii AB0057. Proteins placed by automatic annotation (unreviewed entries).

Member: aconitate hydratase (EC 4.2.1.3); 2-methylisocitrate dehydratase (EC 4.2.1.99). Genes: AB57_2462 (A0A7U4DHP0)
  citrate = D-threo-isocitrate [RHEA:10336]
  (2S,3R)-3-hydroxybutane-1,2,3-tricarboxylate = 2-methyl-cis-aconitate + H2O [RHEA:17941]
Member: methylisocitrate lyase (EC 4.1.3.30). Genes: prpB (AB57_0122, A0A7U3Y3U5)
  (2S,3R)-3-hydroxybutane-1,2,3-tricarboxylate = pyruvate + succinate [RHEA:16809]

Pathway: propanoate degradation (organic acid metabolism) in Acinetobacter baumannii AB0057.
